A KEGG organism pathway
Organism: Achromobacter insolitus (Prokaryotes > Bacteria > Betaproteobacteria > Achromobacter)
Projected from a reference pathway through KEGG orthologs, so not all of it need apply to this organism.

## Reaction sequence 1
1. Pyruvate + Thiamin diphosphate => 2-(alpha-Hydroxyethyl)thiamine diphosphate. Pyruvate + Thiamin diphosphate <=> 2-(alpha-Hydroxyethyl)thiamine diphosphate + CO2 (R00014, EC 1.2.4.1). Catalysed by pyruvate dehydrogenase E1 component: BUW96_02230, BUW96_03675, BUW96_18220.
2. 2-(alpha-Hydroxyethyl)thiamine diphosphate + Enzyme N6-(lipoyl)lysine <=> [Dihydrolipoyllysine-residue acetyltransferase] S-acetyldihydrolipoyllysine + Thiamin diphosphate (R03270, EC 1.2.4.1). Catalysed by pyruvate dehydrogenase E1 component: BUW96_02230, BUW96_03675, BUW96_18220.
3. [Dihydrolipoyllysine-residue acetyltransferase] S-acetyldihydrolipoyllysine => Acetyl-CoA + Enzyme N6-(dihydrolipoyl)lysine. Acetyl-CoA + Enzyme N6-(dihydrolipoyl)lysine <=> CoA + [Dihydrolipoyllysine-residue acetyltransferase] S-acetyldihydrolipoyllysine (R02569, EC 2.3.1.12). Catalysed by pyruvate dehydrogenase E2 component (dihydrolipoyllysine-residue acetyltransferase): BUW96_03680, BUW96_28370, BUW96_23370, BUW96_13485.
Alternative to steps 1-3: Pyruvate => Acetyl-CoA. Pyruvate + CoA + NAD+ <=> Acetyl-CoA + CO2 + NADH + H+ (R00209, EC 1.2.1.104). Catalysed by pyruvate dehydrogenase E1 component: BUW96_02230, BUW96_03675, BUW96_18220; dihydrolipoyl dehydrogenase: BUW96_06995, BUW96_03255, BUW96_03685, BUW96_28365, BUW96_18175, BUW96_13445; pyruvate dehydrogenase E2 component (dihydrolipoyllysine-residue acetyltransferase): BUW96_03680, BUW96_28370, BUW96_23370, BUW96_13485.
4. Enzyme N6-(dihydrolipoyl)lysine <=> Enzyme N6-(lipoyl)lysine. Enzyme N6-(dihydrolipoyl)lysine + NAD+ <=> Enzyme N6-(lipoyl)lysine + NADH + H+ (R07618, EC 1.8.1.4). Catalysed by dihydrolipoyl dehydrogenase: BUW96_06995, BUW96_03255, BUW96_03685, BUW96_28365, BUW96_18175, BUW96_13445.

## Reaction sequence 2
1. Octanoyl-[acp] => [Lipoyl-carrier protein E2]-N6-octanoyl-L-lysine. Octanoyl-[acp] + Lipoyl-carrier protein E2 <=> [Lipoyl-carrier protein E2]-N6-octanoyl-L-lysine + Acyl-carrier protein (R12427, EC 2.3.1.181). Catalysed by lipoyl(octanoyl) transferase: BUW96_24605.
2. [Lipoyl-carrier protein E2]-N6-octanoyl-L-lysine => Enzyme N6-(dihydrolipoyl)lysine. [Lipoyl-carrier protein E2]-N6-octanoyl-L-lysine + [Fe-S] cluster scaffold protein carrying a [4Fe-4S]2+ cluster + 2 S-Adenosyl-L-methionine + 2 Reduced [2Fe-2S] ferredoxin + 8 H+ <=> Enzyme N6-(dihydrolipoyl)lysine + [Fe-S] cluster scaffold protein + 2 Hydrogen sulfide + 4 Fe2+ + 2 L-Methionine + 2 5'-Deoxyadenosine + 2 Oxidized [2Fe-2S] ferredoxin (R12423, EC 2.8.1.8). Catalysed by lipoyl synthase: BUW96_24590.
3. From the substrate of step 1: Octanoyl-[acp] => [Glycine cleavage system H]-N6-octanoyl-L-lysine. Octanoyl-[acp] + Glycine cleavage system H <=> [Glycine cleavage system H]-N6-octanoyl-L-lysine + Acyl-carrier protein (R12428, EC 2.3.1.181). Catalysed by lipoyl(octanoyl) transferase: BUW96_24605.
4. [Glycine cleavage system H]-N6-octanoyl-L-lysine => Dihydrolipoylprotein. [Glycine cleavage system H]-N6-octanoyl-L-lysine + [Fe-S] cluster scaffold protein carrying a [4Fe-4S]2+ cluster + 2 S-Adenosyl-L-methionine + 2 Reduced [2Fe-2S] ferredoxin + 8 H+ <=> Dihydrolipoylprotein + [Fe-S] cluster scaffold protein + 2 Hydrogen sulfide + 4 Fe2+ + 2 L-Methionine + 2 5'-Deoxyadenosine + 2 Oxidized [2Fe-2S] ferredoxin (R12424, EC 2.8.1.8). Catalysed by lipoyl synthase: BUW96_24590.

## Reaction sequence 3
1. Glycine + Lipoylprotein <=> [Protein]-S8-aminomethyldihydrolipoyllysine + CO2 (R03425, EC 1.4.4.2). Catalysed by glycine cleavage system P protein (glycine dehydrogenase): BUW96_16875.
2. [Protein]-S8-aminomethyldihydrolipoyllysine + Tetrahydrofolate <=> Dihydrolipoylprotein + 5,10-Methylenetetrahydrofolate + Ammonia (R04125, EC 2.1.2.10). Catalysed by glycine cleavage system T protein (aminomethyltransferase): BUW96_16885.
3. Dihydrolipoylprotein <=> Lipoylprotein. Dihydrolipoylprotein + NAD+ <=> Lipoylprotein + NADH + H+ (R03815, EC 1.8.1.4). Catalysed by dihydrolipoyl dehydrogenase: BUW96_06995, BUW96_03255, BUW96_03685, BUW96_28365, BUW96_18175, BUW96_13445.
4. From the substrate of step 2: Glycine + Tetrahydrofolate => Ammonia + 5,10-Methylenetetrahydrofolate. Glycine + Tetrahydrofolate + NAD+ <=> 5,10-Methylenetetrahydrofolate + Ammonia + CO2 + NADH + H+ (R01221, EC 1.4.1.27). Catalysed by glycine cleavage system P protein (glycine dehydrogenase): BUW96_16875; dihydrolipoyl dehydrogenase: BUW96_06995, BUW96_03255, BUW96_03685, BUW96_28365, BUW96_18175, BUW96_13445; glycine cleavage system T protein (aminomethyltransferase): BUW96_16885; glycine cleavage system H protein: BUW96_16880.

## Further reactions
Links Enzyme N6-(dihydrolipoyl)lysine + 2-Methylpropanoyl-CoA and [Dihydrolipoyllysine-residue (2-methylpropanoyl)transferase] S-(2-methylpropanoyl)dihydrolipoyllysine. 2-Methylpropanoyl-CoA + Enzyme N6-(dihydrolipoyl)lysine <=> CoA + [Dihydrolipoyllysine-residue (2-methylpropanoyl)transferase] S-(2-methylpropanoyl)dihydrolipoyllysine (R02662, EC 2.3.1.168). Catalysed by 2-oxoisovalerate dehydrogenase E2 component (dihydrolipoyl transacylase): BUW96_03250.
Links Enzyme N6-(dihydrolipoyl)lysine + (S)-2-Methylbutanoyl-CoA and [Dihydrolipoyllysine-residue (2-methylpropanoyl)transferase] S-(2-methylbutanoyl)dihydrolipoyllysine. (S)-2-Methylbutanoyl-CoA + Enzyme N6-(dihydrolipoyl)lysine <=> CoA + [Dihydrolipoyllysine-residue (2-methylpropanoyl)transferase] S-(2-methylbutanoyl)dihydrolipoyllysine (R03174, EC 2.3.1.168). Catalysed by 2-oxoisovalerate dehydrogenase E2 component (dihydrolipoyl transacylase): BUW96_03250.
Links Enzyme N6-(dihydrolipoyl)lysine + 3-Methylbutanoyl-CoA and [Dihydrolipoyllysine-residue (2-methylpropanoyl)transferase] S-(3-methylbutanoyl)dihydrolipoyllysine. 3-Methylbutanoyl-CoA + Enzyme N6-(dihydrolipoyl)lysine <=> CoA + [Dihydrolipoyllysine-residue (2-methylpropanoyl)transferase] S-(3-methylbutanoyl)dihydrolipoyllysine (R04097, EC 2.3.1.168). Catalysed by 2-oxoisovalerate dehydrogenase E2 component (dihydrolipoyl transacylase): BUW96_03250.
2-Oxoglutarate + Thiamin diphosphate => 3-Carboxy-1-hydroxypropyl-ThPP. 2-Oxoglutarate + Thiamin diphosphate <=> 3-Carboxy-1-hydroxypropyl-ThPP + CO2 (R00621, EC 1.2.4.2). Catalysed by 2-oxoglutarate dehydrogenase E1 component: BUW96_18185.
3-Carboxy-1-hydroxypropyl-ThPP + Enzyme N6-(lipoyl)lysine <=> [Dihydrolipoyllysine-residue succinyltransferase] S-succinyldihydrolipoyllysine + Thiamin diphosphate (R03316, EC 1.2.4.2). Catalysed by 2-oxoglutarate dehydrogenase E1 component: BUW96_18185.
Links Thiamin diphosphate + 3-Methyl-2-oxobutanoic acid and 2-Methyl-1-hydroxypropyl-ThPP. 3-Methyl-2-oxobutanoic acid + Thiamin diphosphate <=> 2-Methyl-1-hydroxypropyl-ThPP + CO2 (R07599, EC 1.2.4.4). Catalysed by 2-oxoisovalerate dehydrogenase E1 component subunit alpha: BUW96_03240; 2-oxoisovalerate dehydrogenase E1 component subunit beta: BUW96_03245; 2-oxoisovalerate dehydrogenase E1 component: BUW96_28380, BUW96_19390.
Links 2-Methyl-1-hydroxypropyl-ThPP + Enzyme N6-(lipoyl)lysine and Thiamin diphosphate + [Dihydrolipoyllysine-residue (2-methylpropanoyl)transferase] S-(2-methylpropanoyl)dihydrolipoyllysine. 2-Methyl-1-hydroxypropyl-ThPP + Enzyme N6-(lipoyl)lysine <=> [Dihydrolipoyllysine-residue (2-methylpropanoyl)transferase] S-(2-methylpropanoyl)dihydrolipoyllysine + Thiamin diphosphate (R07600, EC 1.2.4.4). Catalysed by 2-oxoisovalerate dehydrogenase E1 component subunit alpha: BUW96_03240; 2-oxoisovalerate dehydrogenase E1 component subunit beta: BUW96_03245; 2-oxoisovalerate dehydrogenase E1 component: BUW96_28380, BUW96_19390.
Links Thiamin diphosphate + 4-Methyl-2-oxopentanoate and 3-Methyl-1-hydroxybutyl-ThPP. 4-Methyl-2-oxopentanoate + Thiamin diphosphate <=> 3-Methyl-1-hydroxybutyl-ThPP + CO2 (R07601, EC 1.2.4.4). Catalysed by 2-oxoisovalerate dehydrogenase E1 component subunit alpha: BUW96_03240; 2-oxoisovalerate dehydrogenase E1 component subunit beta: BUW96_03245; 2-oxoisovalerate dehydrogenase E1 component: BUW96_28380, BUW96_19390.
Links 3-Methyl-1-hydroxybutyl-ThPP + Enzyme N6-(lipoyl)lysine and Thiamin diphosphate + [Dihydrolipoyllysine-residue (2-methylpropanoyl)transferase] S-(3-methylbutanoyl)dihydrolipoyllysine. 3-Methyl-1-hydroxybutyl-ThPP + Enzyme N6-(lipoyl)lysine <=> [Dihydrolipoyllysine-residue (2-methylpropanoyl)transferase] S-(3-methylbutanoyl)dihydrolipoyllysine + Thiamin diphosphate (R07602, EC 1.2.4.4). Catalysed by 2-oxoisovalerate dehydrogenase E1 component subunit alpha: BUW96_03240; 2-oxoisovalerate dehydrogenase E1 component subunit beta: BUW96_03245; 2-oxoisovalerate dehydrogenase E1 component: BUW96_28380, BUW96_19390.
Links Thiamin diphosphate + (S)-3-Methyl-2-oxopentanoic acid and 2-Methyl-1-hydroxybutyl-ThPP. (S)-3-Methyl-2-oxopentanoic acid + Thiamin diphosphate <=> 2-Methyl-1-hydroxybutyl-ThPP + CO2 (R07603, EC 1.2.4.4). Catalysed by 2-oxoisovalerate dehydrogenase E1 component subunit alpha: BUW96_03240; 2-oxoisovalerate dehydrogenase E1 component subunit beta: BUW96_03245; 2-oxoisovalerate dehydrogenase E1 component: BUW96_28380, BUW96_19390.
Links 2-Methyl-1-hydroxybutyl-ThPP + Enzyme N6-(lipoyl)lysine and Thiamin diphosphate + [Dihydrolipoyllysine-residue (2-methylpropanoyl)transferase] S-(2-methylbutanoyl)dihydrolipoyllysine. 2-Methyl-1-hydroxybutyl-ThPP + Enzyme N6-(lipoyl)lysine <=> [Dihydrolipoyllysine-residue (2-methylpropanoyl)transferase] S-(2-methylbutanoyl)dihydrolipoyllysine + Thiamin diphosphate (R07604, EC 1.2.4.4). Catalysed by 2-oxoisovalerate dehydrogenase E1 component subunit alpha: BUW96_03240; 2-oxoisovalerate dehydrogenase E1 component subunit beta: BUW96_03245; 2-oxoisovalerate dehydrogenase E1 component: BUW96_28380, BUW96_19390.
[Dihydrolipoyllysine-residue succinyltransferase] S-glutaryldihydrolipoyllysine => Enzyme N6-(dihydrolipoyl)lysine + Glutaryl-CoA. Glutaryl-CoA + Enzyme N6-(dihydrolipoyl)lysine <=> CoA + [Dihydrolipoyllysine-residue succinyltransferase] S-glutaryldihydrolipoyllysine (R02571, EC 2.3.1.61). Catalysed by 2-oxoglutarate dehydrogenase E2 component (dihydrolipoamide succinyltransferase): BUW96_18180.
[Dihydrolipoyllysine-residue succinyltransferase] S-succinyldihydrolipoyllysine => Succinyl-CoA + Enzyme N6-(dihydrolipoyl)lysine. Succinyl-CoA + Enzyme N6-(dihydrolipoyl)lysine <=> CoA + [Dihydrolipoyllysine-residue succinyltransferase] S-succinyldihydrolipoyllysine (R02570, EC 2.3.1.61). Catalysed by 2-oxoglutarate dehydrogenase E2 component (dihydrolipoamide succinyltransferase): BUW96_18180.

The pathway described above: Lipoic acid metabolism - Achromobacter insolitus
KEGG pathway ais00785
Class: Metabolism > Metabolism of cofactors and vitamins

## Modules complete in this genome
Glycine cleavage system (M00621)
Pyruvate oxidation, pyruvate => acetyl-CoA (M00307)
Lipoic acid biosynthesis, plants and bacteria, octanoyl-ACP => dihydrolipoyl-E2/H (M00881)
